One subsystem of KBase model GCF_000830985.1, a genome-scale metabolic model of Marinobacter similis: 12 reactions and 17 genes.
The model file names no subsystems; reactions are grouped by the subsystem or pathway that their identifiers have in BiGG, VMH, KEGG or MetaCyc, so a group may be only a fragment of its pathway.

reaction | equation | compartment | EC | gene rule | PMID
D-Glyceraldehyde-3-phosphate:NAD+ oxidoreductase(phosphorylating) | NAD + Phosphate + Glyceraldehyde3-phosphate ⇌ NADH + H+ + 1,3-Bisphospho-D-glycerate | cytosol | 1.2.1.12, 1.2.1.59 | AU14_RS13900 and AU14_RS15150 | -
ATP:3-phospho-D-glycerate 1-phosphotransferase | ATP + 3-Phosphoglycerate ⇌ ADP + 1,3-Bisphospho-D-glycerate | cytosol | 2.7.2.3 | AU14_RS04745 | -
3-Phospho-D-glyceroyl phosphate phosphohydrolase | H2O + 1,3-Bisphospho-D-glycerate → Phosphate + H+ + 3-Phosphoglycerate | cytosol | 3.6.1.7 | AU14_RS02560 | -
(S)-Lactate:NAD+ oxidoreductase | NAD + L-Lactate ⇌ NADH + Pyruvate + H+ | cytosol | 1.1.1.27 | AU14_RS05415 | -
pyruvate:thiamin diphosphate acetaldehydetransferase (decarboxylating) | Pyruvate + TPP + H+ → CO2 + 2-Hydroxyethyl-ThPP | cytosol | 1.2.4.1, 2.2.1.6, 4.1.1.1 | AU14_RS10095 and AU14_RS13745 and AU14_RS13740 | -
D-glyceraldehyde-3-phosphate aldose-ketose-isomerase | Glyceraldehyde3-phosphate ⇌ Glycerone-phosphate | cytosol | 5.3.1.1 | AU14_RS03990 | -
ATP:beta-D-glucose 6-phosphotransferase | ATP + beta-D-Glucose ⇌ ADP + H+ + beta-D-Glucose 6-phosphate | cytosol | 2.7.1.1, 2.7.1.2 | AU14_RS13890 | -
beta-D-Glucose 6-phosphate ketol-isomerase | beta-D-Glucose 6-phosphate ⇌ D-fructose-6-phosphate | cytosol | 5.3.1.9 | AU14_RS11475 | -
alpha-D-Glucose 6-phosphate ketol-isomerase | D-glucose-6-phosphate ⇌ beta-D-Glucose 6-phosphate | cytosol | 5.1.3.15, 5.3.1.9 | AU14_RS11475 | -
Ethanol:NAD+ oxidoreductase | NAD + Ethanol ⇌ NADH + H+ + Acetaldehyde | cytosol | 1.1.1.1, 1.1.1.71 | AU14_RS05095 and AU14_RS05485 and AU14_RS02145 and AU14_RS09915 and AU14_RS15765 | -
Acetaldehyde:NAD+ oxidoreductase | H2O + NAD + Acetaldehyde → NADH + Acetate + 2 H+ | cytosol | 1.2.1.3, 1.2.1.5 | AU14_RS07890 | -
alpha-D-Glucose 1-phosphate 1,6-phosphomutase | D-glucose-6-phosphate → Glucose-1-phosphate | cytosol | 5.4.2.2, 5.4.2.5 | - | -

Subsystem: Glycolysis / Gluconeogenesis